UMP biosynthesis via salvage pathway in Cardiobacterium valvarum

Class: Pyrimidine metabolism. Proteins placed by automatic annotation (unreviewed entries).

Sub-pathway: UMP from uracil
Step 1 of 1: uracil phosphoribosyltransferase (EC 2.4.2.9). Genes: upp (NCTC13294_01847, A0A381ECB2)
  UMP + diphosphate = 5-phospho-alpha-D-ribose 1-diphosphate + uracil [RHEA:13017]
